# beta-Alanine metabolism - Nocardioides aromaticivorans
KEGG pathway naro00410
Organism: Nocardioides aromaticivorans (Prokaryotes > Bacteria > Actinomycetota > Nocardioides)
Genes are placed on KEGG's reference pathway by orthology. The organism may not use every step.
Class: Metabolism > Metabolism of other amino acids

## Reactions
  Propanoyl-CoA <=> Propenoyl-CoA. Propanoyl-CoA + Oxygen <=> Propenoyl-CoA + Hydrogen peroxide (R12356, EC 1.3.3.6). Catalysed by acyl-CoA oxidase: CFH99_02840.
  Propenoyl-CoA <=> 3-Hydroxypropionyl-CoA. 3-Hydroxypropionyl-CoA <=> Propenoyl-CoA + H2O (R03045, EC 4.2.1.17). Catalysed by enoyl-CoA hydratase: CFH99_08870, CFH99_16765; 3-hydroxyacyl-CoA dehydrogenase / enoyl-CoA hydratase / 3-hydroxybutyryl-CoA epimerase: CFH99_01080.
  3-Oxopropanoate => Acetyl-CoA. 3-Oxopropanoate + CoA + NAD+ <=> Acetyl-CoA + CO2 + NADH + H+ (R00705, EC 1.2.1.18, 1.2.1.27). Catalysed by malonate-semialdehyde dehydrogenase (acetylating) / methylmalonate-semialdehyde dehydrogenase: mmsA (CFH99_01130), mmsA (CFH99_14845).
  3-Oxopropanoate => Acetyl-CoA. 3-Oxopropanoate + CoA + NADP+ <=> Acetyl-CoA + CO2 + NADPH + H+ (R00706, EC 1.2.1.18). Catalysed by malonate-semialdehyde dehydrogenase (acetylating) / methylmalonate-semialdehyde dehydrogenase: mmsA.
  beta-Alanine <=> 3-Oxopropanoate. beta-Alanine + 2-Oxoglutarate <=> 3-Oxopropanoate + L-Glutamate (R00908, EC 2.6.1.19, 2.6.1.55). Catalysed by 4-aminobutyrate aminotransferase / (S)-3-amino-2-methylpropionate transaminase / 5-aminovalerate transaminase: gabT (CFH99_02190); taurine---2-oxoglutarate transaminase: CFH99_01125, CFH99_14840.
  beta-Alanine => Pantothenate. ATP + (R)-Pantoate + beta-Alanine <=> AMP + Diphosphate + Pantothenate (R02473, EC 6.3.2.1). Catalysed by pantoate--beta-alanine ligase: CFH99_03010.
  L-Aspartate => beta-Alanine. L-Aspartate <=> beta-Alanine + CO2 (R00489, EC 4.1.1.11). Catalysed by aspartate 1-decarboxylase: CFH99_03015.
  5,6-Dihydrouracil <=> 3-Ureidopropionate. 5,6-Dihydrouracil + H2O <=> 3-Ureidopropionate (R02269, EC 3.5.2.2). Catalysed by dihydropyrimidinase: hydA (CFH99_01095).
  3-Ureidopropionate <=> beta-Alanine. 3-Ureidopropionate + H2O <=> beta-Alanine + CO2 + Ammonia (R00905, EC 3.5.1.6). Catalysed by beta-ureidopropionase: CFH99_01090; beta-ureidopropionase / N-carbamoyl-L-amino-acid hydrolase: CFH99_14365.
  3-Aminopropanal => beta-Alanine. 3-Aminopropanal + NAD+ + H2O <=> beta-Alanine + NADH + H+ (R00904, EC 1.2.1.3). Catalysed by aldehyde dehydrogenase (NAD+): CFH99_01505, CFH99_04160, CFH99_18795, CFH99_19310, CFH99_24625.
  4-Aminobutyraldehyde => 4-Aminobutanoate. 4-Aminobutyraldehyde + NAD+ + H2O <=> 4-Aminobutanoate + NADH + H+ (R02549, EC 1.2.1.3). Catalysed by aldehyde dehydrogenase (NAD+): CFH99_01505, CFH99_04160, CFH99_18795, CFH99_19310, CFH99_24625.
  1,3-Diaminopropane => 3-Aminopropanal. 1,3-Diaminopropane + Oxygen + H2O <=> 3-Aminopropanal + Ammonia + Hydrogen peroxide (R03139, EC 1.4.3.21). Catalysed by primary-amine oxidase: CFH99_21825.
